Organism: Asparagus officinalis

Inferred computationally, by protein orthology, from the curated rice pathway; names of forms and residue numbers follow that pathway's proteins.

Steps in order:

Step 1: 8-amino-7-oxononanoate synthase
Reaction: pimeloyl-CoA + L-Ala → 7-keto-8-aminopelargonate + CO2 + CoA-SH
Takes place in: cytosol
Catalyst: 8-amino-7-oxononanoate synthase, 8-amino-7-oxononanoate synthase activity (EC 2.3.1.47)
Where:
  L-Ala = L-alanine zwitterion
  7-keto-8-aminopelargonate = 8-amino-7-oxononanoic acid
  CoA-SH = coenzyme A(4-)
  8-amino-7-oxononanoate synthase = any of A4U43_UnF8210, LOC109836358, Homologues of serine palmitoyltransferase 2 (LOC_OS01G70370.1)
  Homologues of serine palmitoyltransferase 2 (LOC_OS01G70370.1) = any of LOC109831530, LOC109824798, A4U43_C03F30670, LOC109824447, LOC109823523
Leads to: step 2

Step 2: adenosylmethionine--8-amino-7-oxononanoate aminotransferase
Reaction: 7-keto-8-aminopelargonate + AdoMet → S-adenosyl-4-methylthio-2-oxobutanoate + 7,8-diaminopelargonate
Takes place in: cytosol
Catalyst: adenosylmethionine--8-amino-7-oxononanoate transaminase, S-adenosyl-L-methionine:8-amino-7-oxononanoate transaminase activity (EC 2.6.1.62)
Where:
  AdoMet = S-adenosyl-L-methionine zwitterion
  S-adenosyl-4-methylthio-2-oxobutanoate = S-adenosyl-4-methylthio-2-oxobutanoic acid
  7,8-diaminopelargonate = 7,8-diaminononanoic acid
  adenosylmethionine--8-amino-7-oxononanoate transaminase = any of LOC109850512, LOC109844992

Step 3: biotin synthase
Reaction: a sulfurated sulfur donor + a sulfur donor + dethiobiotin → an unsulfurated sulfur acceptor + 9-mercaptodethiobiotin
Takes place in: cytosol
Catalyst: A4U43_C10F13430, biotin synthase activity (EC 2.8.1.6)
Leads to: step 4

Step 4: biotin synthase
Reaction: 9-mercaptodethiobiotin → Btn
Takes place in: cytosol
Catalyst: A4U43_C10F13430, biotin synthase activity (EC 2.8.1.6)
Where:
  Btn = biotin

Members (10): A4U43_C03F30670, A4U43_C10F13430, A4U43_UnF8210, LOC109823523, LOC109824447, LOC109824798, LOC109831530, LOC109836358, LOC109844992, LOC109850512

Name of the pathway: Biotin biosynthesis II
Plant Reactome R-AOF-1119610; GO: biotin biosynthetic process (GO:0009102)

Parent pathway: Cofactor biosyntheses